# Protein biosynthesis > aminoacyl-tRNA synthetase activities > leucine-tRNA ligase

Organism: Chondrus crispus
Source: MapMan bin assignment (Mercator4 X4, Ensembl Plants 39)

Genes assigned to this bin (2):
- CHC_T00004313001 (hypothetical protein)
- CHC_T00009574001 (leucine--tRNA ligase)

Identifier: 17.2.12
Parent bin: Protein biosynthesis > aminoacyl-tRNA synthetase activities
